Purine metabolism - Lancefieldella parvula
KEGG pathway apv00230
Organism: Lancefieldella parvula (Prokaryotes > Bacteria > Actinomycetota > Lancefieldella)
Genes are placed on KEGG's reference pathway by orthology. The organism may not use every step.
Class: Metabolism > Nucleotide metabolism

De novo purine biosynthesis, PRPP + glutamine => IMP (module M00048, partly present)
(1) 5-Phospho-alpha-D-ribose 1-diphosphate + L-Glutamine => 5-Phosphoribosylamine. 5-Phosphoribosylamine + Diphosphate + L-Glutamate <=> L-Glutamine + 5-Phospho-alpha-D-ribose 1-diphosphate + H2O (R01072, EC 2.4.2.14). Catalysed by amidophosphoribosyltransferase: Apar_0033.
(2) 5-Phosphoribosylamine => 5'-Phosphoribosylglycinamide. ATP + 5-Phosphoribosylamine + Glycine <=> ADP + Orthophosphate + 5'-Phosphoribosylglycinamide (R04144, EC 6.3.4.13). Catalysed by phosphoribosylamine---glycine ligase: Apar_0026.
(3) 5'-Phosphoribosylglycinamide => 5'-Phosphoribosyl-N-formylglycinamide. 10-Formyltetrahydrofolate + 5'-Phosphoribosylglycinamide <=> Tetrahydrofolate + 5'-Phosphoribosyl-N-formylglycinamide (R04325, EC 2.1.2.2). Catalysed by phosphoribosylglycinamide formyltransferase 1: Apar_0035.
(4) 5'-Phosphoribosyl-N-formylglycinamide => 2-(Formamido)-N1-(5'-phosphoribosyl)acetamidine. ATP + 5'-Phosphoribosyl-N-formylglycinamide + L-Glutamine + H2O <=> ADP + Orthophosphate + 2-(Formamido)-N1-(5'-phosphoribosyl)acetamidine + L-Glutamate (R04463, EC 6.3.5.3). Catalysed by phosphoribosylformylglycinamidine synthase: Apar_0351.
(5) 2-(Formamido)-N1-(5'-phosphoribosyl)acetamidine => Aminoimidazole ribotide. ATP + 2-(Formamido)-N1-(5'-phosphoribosyl)acetamidine <=> ADP + Orthophosphate + Aminoimidazole ribotide (R04208, EC 6.3.3.1). Catalysed by phosphoribosylformylglycinamidine cyclo-ligase: Apar_0034.
(6) Aminoimidazole ribotide => 5-Carboxyamino-1-(5-phospho-D-ribosyl)imidazole. Reaction R07404. No gene is listed for this step.
(7) 5-Carboxyamino-1-(5-phospho-D-ribosyl)imidazole <=> 1-(5-Phospho-D-ribosyl)-5-amino-4-imidazolecarboxylate (R07405, EC 5.4.99.18). Catalysed by 5-(carboxyamino)imidazole ribonucleotide mutase: Apar_0031.
(8) 1-(5-Phospho-D-ribosyl)-5-amino-4-imidazolecarboxylate <=> 1-(5'-Phosphoribosyl)-5-amino-4-(N-succinocarboxamide)-imidazole. ATP + 1-(5-Phospho-D-ribosyl)-5-amino-4-imidazolecarboxylate + L-Aspartate <=> ADP + Orthophosphate + 1-(5'-Phosphoribosyl)-5-amino-4-(N-succinocarboxamide)-imidazole (R04591, EC 6.3.2.6). Catalysed by phosphoribosylaminoimidazole-succinocarboxamide synthase: Apar_1347.
(9) 1-(5'-Phosphoribosyl)-5-amino-4-(N-succinocarboxamide)-imidazole <=> 1-(5'-Phosphoribosyl)-5-amino-4-imidazolecarboxamide. 1-(5'-Phosphoribosyl)-5-amino-4-(N-succinocarboxamide)-imidazole <=> Fumarate + 1-(5'-Phosphoribosyl)-5-amino-4-imidazolecarboxamide (R04559, EC 4.3.2.2). Catalysed by adenylosuccinate lyase: Apar_1351.
(10) 1-(5'-Phosphoribosyl)-5-amino-4-imidazolecarboxamide => 1-(5'-Phosphoribosyl)-5-formamido-4-imidazolecarboxamide. 10-Formyltetrahydrofolate + 1-(5'-Phosphoribosyl)-5-amino-4-imidazolecarboxamide <=> Tetrahydrofolate + 1-(5'-Phosphoribosyl)-5-formamido-4-imidazolecarboxamide (R04560, EC 2.1.2.3). Catalysed by phosphoribosylaminoimidazolecarboxamide formyltransferase / IMP cyclohydrolase: Apar_1330.
(11) 1-(5'-Phosphoribosyl)-5-formamido-4-imidazolecarboxamide <=> IMP. IMP + H2O <=> 1-(5'-Phosphoribosyl)-5-formamido-4-imidazolecarboxamide (R01127, EC 3.5.4.10). Catalysed by phosphoribosylaminoimidazolecarboxamide formyltransferase / IMP cyclohydrolase: Apar_1330.

Guanine ribonucleotide biosynthesis, IMP => GDP,GTP (module M00050, partly present)
(1) IMP => Xanthosine 5'-phosphate. IMP + NAD+ + H2O <=> Xanthosine 5'-phosphate + NADH + H+ (R01130, EC 1.1.1.205). Catalysed by IMP dehydrogenase: Apar_0834.
(2) Xanthosine 5'-phosphate => GMP. ATP + Xanthosine 5'-phosphate + Ammonia <=> AMP + Diphosphate + GMP (R01230, EC 6.3.5.2). Catalysed by GMP synthase (glutamine-hydrolysing): Apar_0189. Alternatively: ATP + Xanthosine 5'-phosphate + L-Glutamine + H2O <=> AMP + Diphosphate + GMP + L-Glutamate (R01231, EC 6.3.5.2). Catalysed by GMP synthase (glutamine-hydrolysing): Apar_0189.
(3) GMP <=> GDP. ATP + GMP <=> ADP + GDP (R00332, EC 2.7.4.8). Catalysed by guanylate kinase: Apar_0808.
(4) GDP <=> GTP. Reaction R00330. No gene is listed for this step.

Adenine ribonucleotide biosynthesis, IMP => ADP,ATP (module M00049, partly present)
(1) IMP => N6-(1,2-Dicarboxyethyl)-AMP. GTP + IMP + L-Aspartate <=> GDP + Orthophosphate + N6-(1,2-Dicarboxyethyl)-AMP (R01135, EC 6.3.4.4). Catalysed by adenylosuccinate synthase: Apar_0025.
(2) N6-(1,2-Dicarboxyethyl)-AMP => AMP. N6-(1,2-Dicarboxyethyl)-AMP <=> Fumarate + AMP (R01083, EC 4.3.2.2). Catalysed by adenylosuccinate lyase: Apar_1351.
(3) AMP <=> ADP. ATP + AMP <=> 2 ADP (R00127, EC 2.7.4.3). Catalysed by adenylate kinase: Apar_1140.
(4) ADP <=> ATP. Reaction R00331. No gene is listed for this step.

Further reactions
- Adenosine => Inosine. Adenosine + H2O <=> Inosine + Ammonia (R01560, EC 3.5.4.4). Catalysed by adenosine deaminase: Apar_0440; purine-nucleoside/S-methyl-5'-thioadenosine phosphorylase / adenosine deaminase: Apar_0490.
- Inosine <=> Hypoxanthine. Inosine + Orthophosphate <=> Hypoxanthine + alpha-D-Ribose 1-phosphate (R01863, EC 2.4.2.1). Catalysed by purine-nucleoside phosphorylase: Apar_0977; purine-nucleoside phosphorylase: Apar_0141; purine-nucleoside/S-methyl-5'-thioadenosine phosphorylase / adenosine deaminase: Apar_0490.
- Guanosine <=> Guanine. Guanosine + Orthophosphate <=> Guanine + alpha-D-Ribose 1-phosphate (R02147, EC 2.4.2.1). Catalysed by purine-nucleoside phosphorylase: Apar_0977; purine-nucleoside phosphorylase: Apar_0141; purine-nucleoside/S-methyl-5'-thioadenosine phosphorylase / adenosine deaminase: Apar_0490.
- D-Ribose 5-phosphate => 5-Phospho-alpha-D-ribose 1-diphosphate. ATP + D-Ribose 5-phosphate <=> AMP + 5-Phospho-alpha-D-ribose 1-diphosphate (R01049, EC 2.7.6.1). Catalysed by ribose-phosphate pyrophosphokinase: Apar_0342.
- 1-(5'-Phosphoribosyl)-5-amino-4-imidazolecarboxamide <=> 5-Amino-4-imidazolecarboxyamide. 1-(5'-Phosphoribosyl)-5-amino-4-imidazolecarboxamide + Diphosphate <=> 5-Amino-4-imidazolecarboxyamide + 5-Phospho-alpha-D-ribose 1-diphosphate (R04378, EC 2.4.2.7). Catalysed by adenine phosphoribosyltransferase: Apar_0755.
- Hypoxanthine => IMP. IMP + Diphosphate <=> Hypoxanthine + 5-Phospho-alpha-D-ribose 1-diphosphate (R01132, EC 2.4.2.8). Catalysed by hypoxanthine phosphoribosyltransferase: Apar_0107.
- Adenine <=> Deoxyadenosine. Deoxyadenosine + Orthophosphate <=> Adenine + 2-Deoxy-D-ribose 1-phosphate (R02557, EC 2.4.2.1). Catalysed by purine-nucleoside phosphorylase: Apar_0977; purine-nucleoside phosphorylase: Apar_0141.
- dAMP <=> dADP. ATP + dAMP <=> ADP + dADP (R01547, EC 2.7.4.3). Catalysed by adenylate kinase: Apar_1140.
- dAMP <=> Deoxyadenosine. dAMP + H2O <=> Deoxyadenosine + Orthophosphate (R02088, EC 3.1.3.89). Catalysed by 5'-deoxynucleotidase: Apar_0292.
- Deoxyadenosine => Deoxyinosine. Deoxyadenosine + H2O <=> Deoxyinosine + Ammonia (R02556, EC 3.5.4.4). Catalysed by adenosine deaminase: Apar_0440.
- Deoxyinosine <=> Hypoxanthine. Deoxyinosine + Orthophosphate <=> Hypoxanthine + 2-Deoxy-D-ribose 1-phosphate (R02748, EC 2.4.2.1). Catalysed by purine-nucleoside phosphorylase: Apar_0977; purine-nucleoside phosphorylase: Apar_0141.
- AMP <=> Adenine. AMP + Diphosphate <=> Adenine + 5-Phospho-alpha-D-ribose 1-diphosphate (R00190, EC 2.4.2.7). Catalysed by adenine phosphoribosyltransferase: Apar_0755.
- Adenosine <=> Adenine. Adenosine + Orthophosphate <=> Adenine + alpha-D-Ribose 1-phosphate (R01561, EC 2.4.2.1). Catalysed by purine-nucleoside phosphorylase: Apar_0977; purine-nucleoside phosphorylase: Apar_0141; purine-nucleoside/S-methyl-5'-thioadenosine phosphorylase / adenosine deaminase: Apar_0490.
- Xanthine => Xanthosine 5'-phosphate. Xanthosine 5'-phosphate + Diphosphate <=> Xanthine + 5-Phospho-alpha-D-ribose 1-diphosphate (R02142, EC 2.4.2.8). Catalysed by hypoxanthine phosphoribosyltransferase: Apar_0107.
- Xanthosine <=> Xanthine. Xanthosine + Orthophosphate <=> Xanthine + alpha-D-Ribose 1-phosphate (R02297, EC 2.4.2.1). Catalysed by purine-nucleoside phosphorylase: Apar_0977; purine-nucleoside phosphorylase: Apar_0141.
- Carbamoyl phosphate => HCO3- + Ammonia. ATP + Ammonia + HCO3- <=> ADP + Carbamoyl phosphate + H2O (R00150, EC 2.7.2.2). Catalysed by carbamate kinase: Apar_0242.
- ATP => dATP. ATP + Formate <=> dATP + CO2 + H2O (R11634, EC 1.1.98.6). Catalysed by ribonucleoside-triphosphate reductase (formate): Apar_1124.
- Guanine => GMP. GMP + Diphosphate <=> Guanine + 5-Phospho-alpha-D-ribose 1-diphosphate (R01229, EC 2.4.2.8). Catalysed by hypoxanthine phosphoribosyltransferase: Apar_0107.
- dGTP => dGMP. dGTP + H2O <=> dGMP + Diphosphate (R01855, EC 3.6.1.-). Catalysed by XTP/dITP diphosphohydrolase: Apar_0166.
- dGMP <=> Deoxyguanosine. dGMP + H2O <=> Deoxyguanosine + Orthophosphate (R01968, EC 3.1.3.89). Catalysed by 5'-deoxynucleotidase: Apar_0292.
- dGMP <=> dGDP. ATP + dGMP <=> ADP + dGDP (R02090, EC 2.7.4.8). Catalysed by guanylate kinase: Apar_0808.
- N6-Succino-2-amino-2'-deoxyadenylate => dZMP. N6-Succino-2-amino-2'-deoxyadenylate <=> dZMP + Fumarate (R12851, EC 4.3.2.2). Catalysed by adenylosuccinate lyase: Apar_1351.
- dZMP => dZDP. dZMP + ATP <=> dZDP + ADP (R12852, EC 2.7.4.8). Catalysed by guanylate kinase: Apar_0808.
- Deoxyguanosine <=> Guanine. Deoxyguanosine + Orthophosphate <=> Guanine + 2-Deoxy-D-ribose 1-phosphate (R01969, EC 2.4.2.1). Catalysed by purine-nucleoside phosphorylase: Apar_0977; purine-nucleoside phosphorylase: Apar_0141.
- dGTP => Deoxyguanosine. dGTP + H2O <=> Deoxyguanosine + Triphosphate (R01856, EC 3.1.5.1). Catalysed by dGTPase: Apar_0451, Apar_0697.
- GTP => Guanosine 3'-diphosphate 5'-triphosphate. ATP + GTP <=> AMP + Guanosine 3'-diphosphate 5'-triphosphate (R00429, EC 2.7.6.5). Catalysed by GTP diphosphokinase / guanosine-3',5'-bis(diphosphate) 3'-diphosphatase: Apar_0520.
- Guanosine 3'-diphosphate 5'-triphosphate <=> Guanosine 3',5'-bis(diphosphate). Guanosine 3'-diphosphate 5'-triphosphate + H2O <=> Guanosine 3',5'-bis(diphosphate) + Orthophosphate (R03409, EC 3.6.1.11, 3.6.1.40). Catalysed by exopolyphosphatase / guanosine-5'-triphosphate,3'-diphosphate pyrophosphatase: Apar_0128.
- Guanosine 3',5'-bis(diphosphate) <=> GDP. Guanosine 3',5'-bis(diphosphate) + H2O <=> GDP + Diphosphate (R00336, EC 3.1.7.2). Catalysed by GTP diphosphokinase / guanosine-3',5'-bis(diphosphate) 3'-diphosphatase: Apar_0520.
- GTP => dGTP. GTP + Formate <=> dGTP + CO2 + H2O (R11633, EC 1.1.98.6). Catalysed by ribonucleoside-triphosphate reductase (formate): Apar_1124.
- ITP => IMP. ITP + H2O <=> IMP + Diphosphate (R00720, EC 3.6.1.66). Catalysed by XTP/dITP diphosphohydrolase: Apar_0166.
- ADP-ribose => D-Ribose 5-phosphate. ADP-ribose + H2O <=> AMP + D-Ribose 5-phosphate (R01054, EC 3.6.1.13, 3.6.1.-). Catalysed by ADP-ribose diphosphatase: Apar_0027.
- alpha-D-Ribose 1-phosphate <=> D-Ribose 5-phosphate (R01057, EC 5.4.2.2, 5.4.2.7). Catalysed by phosphoglucomutase: Apar_1013; phosphopentomutase: Apar_0140.
- XTP => Xanthosine 5'-phosphate. XTP + H2O <=> Xanthosine 5'-phosphate + Diphosphate (R02720, EC 3.6.1.66). Catalysed by XTP/dITP diphosphohydrolase: Apar_0166.
- dITP => 2'-Deoxyinosine 5'-phosphate. dITP + H2O <=> 2'-Deoxyinosine 5'-phosphate + Diphosphate (R03531, EC 3.6.1.66). Catalysed by XTP/dITP diphosphohydrolase: Apar_0166.

Modules complete in this genome
- PRPP biosynthesis, ribose-5P => PRPP (M00005)
